Organism: Sylvietta virens. Proteins placed by automatic annotation (unreviewed entries).

Sub-pathway: succinyl-CoA from propanoyl-CoA
Step 1 of 3: propionyl-CoA carboxylase (EC 6.4.1.3). Genes: Pcca (SYLVIR_R00767, A0A7L0KX18)
  propanoyl-CoA + hydrogencarbonate + ATP = (S)-methylmalonyl-CoA + ADP + phosphate + H(+) [RHEA:23720]
  butanoyl-CoA + hydrogencarbonate + ATP = (2S)-ethylmalonyl-CoA + ADP + phosphate + H(+) [RHEA:59520]

Pathway: propanoyl-CoA degradation (metabolic intermediate metabolism) in Sylvietta virens.
